A KEGG organism pathway
Organism: Pongo abelii (Sumatran orangutan) (Eukaryotes > Animals > Mammals > Primates)
Projected from a reference pathway through KEGG orthologs, so not all of it need apply to this organism.

Interactions and regulation (reference wiring, genes placed by orthology)
* Key: -> activation, -| inhibition, => induced expression, =| repressed expression, --- binding, -+- dissociation, ..> indirect effect, -/- lost interaction, ... state change.
* [Protein]-N(epsilon)-(carboxymethyl)lysine/[Protein]-N(epsilon)-(carboxyethyl)lysine/[Protein]-pyrraline -> OLR1; AGER
* AGER -> Hydrogen peroxide/Superoxide (indirect effect)
* AGER -> the complex of RAC1 + NOX1/CYBB + CYBA + NCF1 + NCF2 + NCF4 (indirect effect)
* the complex of RAC1 + NOX1/CYBB + CYBA + NCF1 + NCF2 + NCF4 -> Hydrogen peroxide/Superoxide
* Hydrogen peroxide/Superoxide -> SRC (indirect effect)
* SRC -> RAC1; CDC42; HRAS/KRAS/NRAS
* SRC -> JAK2 (indirect effect)
* JAK2 -> STAT3 (phosphorylation)
* HRAS/KRAS/NRAS -> MAPK1/MAPK3; MAPK12 group (MAPK12, MAPK11, MAPK14, MAPK13)
* MAPK12 group -> NFKB1/RELA (indirect effect)
* NFKB1/RELA =| NOS3; BCL2
* NFKB1/RELA -> SELE; SELP; ICAM1; VCAM1; CCL2; CXCL8/100437488 [IL8]/112128505 [IL8]; MMP1/MMP3/MMP9; IL1B; IL6; TNF
* MAPK1/MAPK3 -> NFKB1/RELA (indirect effect)
* CDC42 -> MAP2K4/MAP2K7; MAP2K3/MAP2K6
* MAP2K3/MAP2K6 -> MAPK12 group (phosphorylation)
* MAP2K4/MAP2K7 -> MAPK10/MAPK8/MAPK9 (phosphorylation)
* MAPK10/MAPK8/MAPK9 -> FOS/JUN (phosphorylation)
* FOS/JUN => CCL2; ICAM1; CXCL8/100437488 [IL8]/112128505 [IL8]
* RAC1 -> MAP2K4/MAP2K7; MAP2K3/MAP2K6
* OLR1 -> ROCK2
* OLR1 --- ARHGEF1
* OLR1 -> MAPK10/MAPK8/MAPK9; PRKCA; the complex of RAC1 + NOX1/CYBB + CYBA + NCF1 + NCF2 + NCF4 (indirect effect)
* ARHGEF1 -> MMP1; RHOA
* MMP1 -> RHOA
* RHOA -> ROCK2
* ROCK2 -| NOS3 (phosphorylation)
* PRKCA -> POU2F3/POU2F1/POU2F2 (indirect effect)
* POU2F3/POU2F1/POU2F2 => OLR1; CD40; CD40LG
* POU2F3/POU2F1/POU2F2 =| CYP1A1 group (CYP1A1, CYP2C8, CYP2C9, CYP2J2, 100457048 [CYP2A6], 100457779 [CYP2B6], 100458142 [CYP2B6])
* MAPK10/MAPK8/MAPK9 -| SOD2 (indirect effect)
* PIK3CB group (PIK3CB, PIK3CG, PIK3CA, PIK3CD, PIK3R1, PIK3R3, PIK3R2, PIK3R5) -> Phosphatidylinositol-3,4,5-trisphosphate
* Phosphatidylinositol-3,4,5-trisphosphate -> AKT1/AKT3/AKT2
* AKT1/AKT3/AKT2 -> BCL2L1; BCL2
* AKT1/AKT3/AKT2 -> NOS3 (phosphorylation)
* AKT1/AKT3/AKT2 -| BAX; BAD (phosphorylation)
* HSPD1 group (HSPD1, HSPA8, HSPA1A, HSPA6, HSPA1L, HSPA1B, HSPA2, HSPA4, HSP90AA1, HSP90AB1, HSP90B1, 100432853 [HSP90A], 100445801 [HSP90A], 100447247 [HSP90A]) -> TLR2
* TLR2 -> the complex of MYD88 + TIRAP
* NCF1 -> Hydrogen peroxide/Superoxide (indirect effect)
* LBP --- CD14
* CD14 -> TLR4
* TLR4 -> the complex of MYD88 + TIRAP; TICAM2
* TICAM2 -> TICAM1
* TICAM1 -> the complex of TRAF3 + MIB1/MIB2
* the complex of TRAF3 + MIB1/MIB2 -> TANK
* TANK -> the complex of TBK1 + IKBKE
* the complex of TBK1 + IKBKE -> IRF7; IRF3 (phosphorylation)
* IRF7 => IFNA8 group (IFNA8, IFNA2, IFNA6, IFNA21, IFNB1, 100432153 [IFNA], 100433301 [IFNA], 100434796 [IFNA], 100435169 [IFNA], 100437034 [IFNA], 100438149 [IFNA], 100438871 [IFNA], 100443523 [IFNA], 100445711 [IFNA], 100459543 [IFNA], 112134962 [IFNA], 134759750 [IFNA])
* IRF3 => IFNA8 group
* LY96 --- TLR4
* MYD88 -> the complex of IRAK1 + TRAF6 + IRAK4
* TRAF6 -> the complex of MAP3K7 + TAB1 + TAB2
* MAP3K7 -> CHUK/IKBKB/IKBKG; MAP2K3/MAP2K6; MAP2K4/MAP2K7 (phosphorylation)
* CHUK/IKBKB/IKBKG phosphorylates NFKBIA
* NFKB1/RELA => SELE; SELP; ICAM1; VCAM1; CCL2; CXCL8/100437488 [IL8]/112128505 [IL8]; MMP1/MMP3/MMP9; IL1B; IL6; TNF
* CD36 --- LYN
* LYN -> PTK2; VAV2/VAV3/VAV1
* VAV2/VAV3/VAV1 -> RAC1
* RAC1 -> the complex of NOX1/CYBB + CYBA + NCF1 + NCF2 + NCF4
* the complex of PPARG + RXRA/RXRB/RXRG => CD36; PPARG
* TLR2/TLR4/TLR6 -> the complex of MYD88 + TIRAP
* TLR2/TLR4/TLR6 -> MAPK1/MAPK3 (indirect effect)
* MAPK1/MAPK3 -> RAP1A/RAP1B (indirect effect)
* RAP1A/RAP1B -> RAC1
* OLR1 -> the complex of NOX1/CYBB + CYBA + NCF1 + NCF2 + NCF4 (indirect effect)
* CYBA -> Hydrogen peroxide/Superoxide
* Hydrogen peroxide/Superoxide -> NFKB1/RELA (indirect effect)
* NFKB1/RELA => CCL5; CCL3/100460653 [CCL3]; CXCL1/CXCL3/CXCL2; IL12A/IL12B; NLRP3; IL18; OLR1
* MYD88 -> the complex of IRAK1 + TRAF6 + IRAK4
* Calcium cation -> CAMK2A group (CAMK2A, CAMK2B, CAMK2D, CAMK2G)
* CAMK2A group -> Hydrogen peroxide (indirect effect)
* TRAF6 -> the complex of MAP3K7 + TAB1 + TAB2
* the complex of MAP3K7 + TAB1 + TAB2 -> CHUK/IKBKB/IKBKG (phosphorylation)
* NFKBIA -+- NFKB1/RELA
* HSPA5/100453391 [HSPA5] -| ATF6; EIF2AK3; ERN1
* ERN1 -> TRAF2
* TRAF2 -> MAP3K7; MAP3K5; XBP1
* MAP3K5 -> MAPK10/MAPK8/MAPK9 (phosphorylation)
* MAP3K7 -> NFKB1/RELA (indirect effect)
* EIF2AK3 -> EIF2S1
* EIF2S1 -> ATF4/100431578 [ATF4]
* ATF4/100431578 [ATF4] => DDIT3
* DDIT3 => ERO1A
* ERO1A -> ITPR1 (indirect effect)
* NLRP3 --- PYCARD
* PYCARD --- CASP1/100442809 [CASP1]
* CASP1/100442809 [CASP1] -> CASP1/100442809 [CASP1]
* CASP1/100442809 [CASP1] -> IL1B; IL18
* TNFSF10 -> TNFRSF10B/TNFRSF10A
* TNFRSF10B/TNFRSF10A -> CASP8 (indirect effect)
* CASP8 -> BID; CASP6; CASP3; CASP7
* VLDLR -> PIK3CB group
* Phosphatidylinositol-3,4,5-trisphosphate -> PDPK1/112129400 [PDPK1]; PLCB1 group (PLCB1, PLCB2, PLCB3, PLCB4, PLCG1)
* PLCB1 group -> D-myo-Inositol 1,4,5-trisphosphate
* PDPK1/112129400 [PDPK1] -> AKT1/AKT3/AKT2
* AKT1/AKT3/AKT2 -| GSK3B (phosphorylation)
* GSK3B -| NFATC1/NFATC2/NFATC3 (phosphorylation)
* Calcium cation --- CALM1 group (CALM1, CALM3, CALM2, CALML5, CALML3, CALML6, CALML4, 100455662 [CALM], 103892390 [CALM])
* CALM1 group -> PPP3CA group (PPP3CA, PPP3CB, PPP3CC, PPP3R2, PPP3R1)
* PPP3CA group -> NFATC1/NFATC2/NFATC3 (dephosphorylation)
* TNF -> TNFRSF1A
* TNFRSF1A -> CASP8 (indirect effect)
* OLR1 -| BCL2 (indirect effect)
* OLR1 => BAX (indirect effect)
* BCL2 -| BAX
* CYCS group (CYCS, 100445149 [CYC], 100446348 [CYC], 100462404 [CYC], 112128551 [CYC], 112128606 [CYC], 112128607 [CYC], 112130824 [CYC], 112132396 [CYC], 112133797 [CYC], 112134371 [CYC], 112134675 [CYC], 112134685 [CYC], 112134960 [CYC], 112135506 [CYC], 134759925 [CYC]) -> CASP9
* CYCS group --- APAF1
* CASP9 -> CASP6; CASP3; CASP7

Genes
* PIK3CB (100432846): phosphatidylinositol 4,5-bisphosphate 3-kinase catalytic subunit beta isoform isoform X1 [K00922; EC 2.7.1.153]
* PIK3CG (100453085): phosphatidylinositol 4,5-bisphosphate 3-kinase catalytic subunit gamma isoform [K00922; EC 2.7.1.153]
* PIK3CA (100453779): phosphatidylinositol 4,5-bisphosphate 3-kinase catalytic subunit alpha isoform [K00922; EC 2.7.1.153]
* PIK3CD (103889133): phosphatidylinositol 4,5-bisphosphate 3-kinase catalytic subunit delta isoform isoform X1 [K00922; EC 2.7.1.153]
* PLCG1 (100450941): 1-phosphatidylinositol 4,5-bisphosphate phosphodiesterase gamma-1 isoform X3 [K01116; EC 3.1.4.11]
* CASP1 (100437679): caspase-1 isoform X1 [K01370; EC 3.4.22.36]
* 100442809: caspase-1-like [K01370; EC 3.4.22.36]
* MMP1 (100459931): interstitial collagenase [K01388; EC 3.4.24.7]
* MMP3 (100461529): stromelysin-1 [K01394; EC 3.4.24.17]
* MMP9 (100455867): LOW QUALITY PROTEIN: matrix metalloproteinase-9 [K01403; EC 3.4.24.35]
* APAF1 (100459074): apoptotic protease-activating factor 1 [K02084]
* BAD (100454097): bcl2-associated agonist of cell death isoform X2 [K02158]
* BAX (100450682): apoptosis regulator BAX isoform X2 [K02159]
* BCL2 (100938429): apoptosis regulator Bcl-2 [K02161]
* CALM1 (100172680): calmodulin-1 [K02183]
* CALM3 (100172890): calmodulin [K02183]
* CALM2 (100173214): calmodulin-2 [K02183]
* CALML5 (100436432): calmodulin-like protein 5 [K02183]
* CALML3 (100436811): calmodulin-like protein 3 [K02183]
* CALML6 (100444426): calmodulin-like protein 6 isoform X1 [K02183]
* CALML4 (100451658): calmodulin-like protein 4 isoform X1 [K02183]
* 100455662: calmodulin-alpha-like [K02183]
* 103892390: calmodulin-like [K02183]
* CASP3 (100435491): caspase-3 [K02187; EC 3.4.22.56]
* NFKB1 (100461595): nuclear factor NF-kappa-B p105 subunit isoform X3 [K02580]
* PIK3R1 (100173589): phosphatidylinositol 3-kinase regulatory subunit alpha [K02649]
* PIK3R3 (100174298): phosphatidylinositol 3-kinase regulatory subunit gamma [K02649]
* PIK3R2 (100437617): phosphatidylinositol 3-kinase regulatory subunit beta [K02649]
* PIK3R5 (100455593): phosphoinositide 3-kinase regulatory subunit 5 isoform X3 [K02649]
* PRKCA (100434355): protein kinase C alpha type isoform X2 [K02677; EC 2.7.11.13]
* HRAS (100459427): GTPase HRas isoform X1 [K02833]
* GSK3B (100447772): glycogen synthase kinase-3 beta isoform X1 [K03083; EC 2.7.11.26]
* TNF (100447558): tumor necrosis factor [K03156]
* TNFRSF1A (100438667): tumor necrosis factor receptor superfamily member 1A [K03158]
* CD40 (100460237): tumor necrosis factor receptor superfamily member 5 isoform X1 [K03160]
* CD40LG (100434130): CD40 ligand isoform X1 [K03161]
* TRAF2 (100458089): TNF receptor-associated factor 2 [K03173; EC 2.3.2.27]
* TRAF3 (100460079): TNF receptor-associated factor 3 isoform X1 [K03174]
* TRAF6 (100449432): TNF receptor-associated factor 6 [K03175; EC 2.3.2.27]
* EIF2S1 (100174029): eukaryotic translation initiation factor 2 subunit 1 [K03237]
* HSPA8 (100172711): heat shock cognate 71 kDa protein [K03283]
* HSPA1A (100172826): heat shock 70 kDa protein 1 [K03283]
* HSPA6 (100454739): heat shock 70 kDa protein 6 [K03283]
* HSPA1L (100458051): heat shock 70 kDa protein 1-like [K03283]
* HSPA1B (103890872): heat shock 70 kDa protein 1 [K03283]
* HSPD1 (100174117): 60 kDa heat shock protein, mitochondrial precursor [K04077; EC 5.6.1.7]
* HSP90AA1 (100173221): heat shock protein HSP 90-alpha [K04079]
* HSP90AB1 (100173428): heat shock protein HSP 90-beta [K04079]
* 100432853: LOW QUALITY PROTEIN: heat shock protein HSP 90-beta-like [K04079]
* 100445801: LOW QUALITY PROTEIN: putative heat shock protein HSP 90-alpha A5 [K04079]
* 100447247: heat shock protein HSP 90-beta-like [K04079]
* HSP90AA1 (129047274): heat shock protein HSP 90-alpha [K04079]
* PPP3CA (100174530): protein phosphatase 3 catalytic subunit alpha [K04348; EC 3.1.3.16]
* PPP3CB (100436675): serine/threonine-protein phosphatase 2B catalytic subunit beta isoform isoform X9 [K04348; EC 3.1.3.16]
* PPP3CC (100455542): serine/threonine-protein phosphatase 2B catalytic subunit gamma isoform isoform X1 [K04348; EC 3.1.3.16]
* RAP1A (100433839): ras-related protein Rap-1A isoform X2 [K04353]
* MAPK1 (100169740): mitogen-activated protein kinase 1 [K04371; EC 2.7.11.24]
* MAPK3 (100431824): mitogen-activated protein kinase 3 [K04371; EC 2.7.11.24]
* 100431578: cyclic AMP-dependent transcription factor ATF-4 [K04374]
* ATF4 (100462459): cyclic AMP-dependent transcription factor ATF-4 [K04374]
* FOS (100462290): protein c-Fos [K04379]
* FASLG (100461418): tumor necrosis factor ligand superfamily member 6 isoform X1 [K04389]
* CD14 (100440068): monocyte differentiation antigen CD14 [K04391]
* RAC1 (100443271): ras-related C3 botulinum toxin substrate 1 isoform X2 [K04392]
* CDC42 (100438199): cell division control protein 42 homolog isoform X1 [K04393]
* CASP6 (100450330): caspase-6 [K04396; EC 3.4.22.59]
* CASP7 (100435918): caspase-7 isoform X1 [K04397; EC 3.4.22.60]
* CASP8 (100172115): caspase-8 [K04398; EC 3.4.22.61]
* CASP9 (100460459): caspase-9 isoform X1 [K04399; EC 3.4.22.62]
* TAB1 (103888975): TGF-beta-activated kinase 1 and MAP3K7-binding protein 1 isoform X1 [K04403]
* TAB2 (100174071): TGF-beta-activated kinase 1 and MAP3K7-binding protein 2 [K04404]
* MAP3K5 (100458776): mitogen-activated protein kinase kinase kinase 5 isoform X1 [K04426; EC 2.7.11.25]
* MAP3K7 (100171454): mitogen-activated protein kinase kinase kinase 7 [K04427; EC 2.7.11.25]
* MAP2K4 (100439299): dual specificity mitogen-activated protein kinase kinase 4 isoform X2 [K04430; EC 2.7.12.2]
* MAP2K7 (100431600): dual specificity mitogen-activated protein kinase kinase 7 isoform X3 [K04431; EC 2.7.12.2]
* MAP2K3 (100457536): dual specificity mitogen-activated protein kinase kinase 3 isoform X2 [K04432; EC 2.7.12.2]
* MAP2K6 (100448382): dual specificity mitogen-activated protein kinase kinase 6 isoform X1 [K04433; EC 2.7.12.2]
* MAPK10 (100174482): mitogen-activated protein kinase 10 [K04440; EC 2.7.11.24]
* MAPK8 (100437424): mitogen-activated protein kinase 8 isoform X1 [K04440; EC 2.7.11.24]
* MAPK9 (100459133): mitogen-activated protein kinase 9 isoform X1 [K04440; EC 2.7.11.24]
* MAPK12 (100437263): mitogen-activated protein kinase 12 isoform X2 [K04441; EC 2.7.11.24]
* MAPK11 (100438358): mitogen-activated protein kinase 11 isoform X1 [K04441; EC 2.7.11.24]
* MAPK14 (100449269): mitogen-activated protein kinase 14 isoform X1 [K04441; EC 2.7.11.24]
* MAPK13 (100449853): mitogen-activated protein kinase 13 isoform X1 [K04441; EC 2.7.11.24]
* NFATC1 (100436209): nuclear factor of activated T-cells, cytoplasmic 1 isoform X1 [K04446]
* JAK2 (100172517): tyrosine-protein kinase JAK2 [K04447; EC 2.7.10.2]
* JUN (100450292): transcription factor Jun [K04448]
* TP53 (100435218): cellular tumor antigen p53 [K04451]
* DDIT3 (100439399): DNA damage-inducible transcript 3 [K04452]
* AKT1 (100442100): RAC-alpha serine/threonine-protein kinase isoform X2 [K04456; EC 2.7.11.1]
* AKT3 (100448114): RAC-gamma serine/threonine-protein kinase isoform X1 [K04456; EC 2.7.11.1]
* AKT2 (100454279): RAC-beta serine/threonine-protein kinase isoform X3 [K04456; EC 2.7.11.1]
* CHUK (100174735): inhibitor of nuclear factor kappa-B kinase subunit alpha [K04467; EC 2.7.11.10]
* RHOA (100171605): transforming protein RhoA [K04513]
* CAMK2A (100172212): calcium/calmodulin-dependent protein kinase type II subunit alpha [K04515; EC 2.7.11.17]
* CAMK2B (100433531): calcium/calmodulin-dependent protein kinase type II subunit beta isoform X8 [K04515; EC 2.7.11.17]
* CAMK2D (100436747): calcium/calmodulin-dependent protein kinase type II subunit delta isoform X8 [K04515; EC 2.7.11.17]
* CAMK2G (100462386): calcium/calmodulin-dependent protein kinase type II subunit gamma isoform X2 [K04515; EC 2.7.11.17]
* IL1B (100454379): interleukin-1 beta [K04519]
* SOD2 (100174061): superoxide dismutase [Mn], mitochondrial [K04564; EC 1.15.1.1]
* BCL2L1 (100453051): bcl-2-like protein 1 [K04570]
* STAT3 (100171541): signal transducer and activator of transcription 3 [K04692]
* TNFSF10 (100441526): tumor necrosis factor ligand superfamily member 10 [K04721]
* TNFRSF10B (100460763): tumor necrosis factor receptor superfamily member 10B isoform X2 [K04722]
* TNFRSF10A (100461502): tumor necrosis factor receptor superfamily member 10A [K04722]
* BID (100173269): BH3-interacting domain death agonist [K04726]
* MYD88 (100460593): myeloid differentiation primary response protein MyD88 isoform X2 [K04729]
* IRAK1 (100437883): interleukin-1 receptor-associated kinase 1 isoform X2 [K04730; EC 2.7.11.1]
* IRAK4 (100447243): interleukin-1 receptor-associated kinase 4 isoform X1 [K04733; EC 2.7.11.1]
* NFKBIA (100459445): NF-kappa-B inhibitor alpha [K04734]
* RELA (100456049): transcription factor p65 isoform X1 [K04735]
* ITPR1 (100445922): inositol 1,4,5-trisphosphate receptor type 1 isoform X1 [K04958]
* LBP (100445811): lipopolysaccharide-binding protein [K05399]
* LY96 (100438494): lymphocyte antigen 96 [K05400]
* TIRAP (100440980): toll/interleukin-1 receptor domain-containing adapter protein isoform X2 [K05403]
* IL6 (100453941): interleukin-6 isoform X2 [K05405]
* IL12A (100444807): interleukin-12 subunit alpha [K05406]
* CCL3 (100439532): C-C motif chemokine 3 [K05408]
* 100460653: C-C motif chemokine 3-like 1 [K05408]
* TICAM2 (100439696): TIR domain-containing adapter molecule 2 [K05409]
* TBK1 (100433568): serine/threonine-protein kinase TBK1 isoform X2 [K05410; EC 2.7.11.10]
* IRF3 (100441280): interferon regulatory factor 3 isoform X1 [K05411]
* 100432153: interferon alpha-1/13 [K05414]
* IFNA8 (100432532): interferon alpha-8 [K05414]
* IFNA2 (100432906): interferon alpha-2 [K05414]
* 100433301: interferon alpha-1/13-like [K05414]
* IFNA6 (100434036): interferon alpha-6 [K05414]
* 100434796: interferon alpha-5 [K05414]
* 100435169: interferon alpha-14 [K05414]
* 100437034: interferon alpha-4-like [K05414]
* 100438149: interferon alpha-4-like [K05414]
* 100438871: interferon alpha-17-like [K05414]
* IFNA21 (100439978): interferon alpha-21 [K05414]
* 100443523: interferon alpha-4-like [K05414]
* 100445711: interferon alpha-10-like [K05414]
* 100459543: interferon alpha-10 [K05414]
* 112134962: interferon alpha-10-like [K05414]
* 134759750: interferon alpha-4-like [K05414]
* IFNB1 (100441074): interferon beta [K05415]
* IL12B (100435254): interleukin-12 subunit beta isoform X1 [K05425]
* IL18 (100433564): interleukin-18 isoform X1 [K05482]
* CXCL1 (100438959): growth-regulated alpha protein [K05505]
* CXCL3 (100440799): C-X-C motif chemokine 3 [K05505]
* CXCL2 (100441532): C-X-C motif chemokine 2 [K05505]
* NFE2L2 (100172480): nuclear factor erythroid 2-related factor 2 [K05638]
* ABCA1 (100441342): ATP-binding cassette, subfamily A (ABC1), member 1 [K05641]
* ABCG1 (100450817): ATP-binding cassette, subfamily G (WHITE), member 1 [K05679]
* SRC (100436498): proto-oncogene tyrosine-protein kinase Src isoform X1 [K05704; EC 2.7.10.2]
* PTK2 (100447959): focal adhesion kinase 1 isoform X4 [K05725; EC 2.7.10.2]
* VAV2 (100171723): guanine nucleotide exchange factor VAV2 [K05730]
* VAV3 (100442703): guanine nucleotide exchange factor VAV3 isoform X3 [K05730]
* VAV1 (100447155): proto-oncogene vav [K05730]
* TICAM1 (100455734): TIR domain-containing adapter molecule 1 [K05842]
* LYN (100447326): tyrosine-protein kinase Lyn isoform X1 [K05854; EC 2.7.10.2]
* PLCB1 (100434502): 1-phosphatidylinositol 4,5-bisphosphate phosphodiesterase beta-1 isoform X1 [K05858; EC 3.1.4.11]
* PLCB2 (100458716): 1-phosphatidylinositol 4,5-bisphosphate phosphodiesterase beta-2 isoform X1 [K05858; EC 3.1.4.11]
* PLCB3 (100460060): 1-phosphatidylinositol 4,5-bisphosphate phosphodiesterase beta-3 [K05858; EC 3.1.4.11]
* PLCB4 (100461961): 1-phosphatidylinositol 4,5-bisphosphate phosphodiesterase beta-4 isoform X5 [K05858; EC 3.1.4.11]
* CD36 (100462480): platelet glycoprotein 4 [K06259]
* PPP3R2 (100461146): calcineurin subunit B type 2 [K06268]
* PPP3R1 (103889825): calcineurin subunit B type 1 [K06268]
* PDPK1 (100452403): 3-phosphoinositide-dependent protein kinase 1 isoform X1 [K06276; EC 2.7.11.1]
* 112129400: LOW QUALITY PROTEIN: putative 3-phosphoinositide-dependent protein kinase 2 [K06276; EC 2.7.11.1]
* ICAM1 (100437727): intercellular adhesion molecule 1 [K06490]
* SELE (100441604): E-selectin [K06494]
* SELP (100447490): P-selectin isoform X1 [K06496]
* VCAM1 (100173168): vascular cell adhesion protein 1 precursor [K06527]
* IKBKB (100440586): inhibitor of nuclear factor kappa-B kinase subunit beta isoform X5 [K07209; EC 2.7.11.10]
* IKBKG (100449496): NF-kappa-B essential modulator isoform X1 [K07210]
* IKBKE (100448480): inhibitor of nuclear factor kappa-B kinase subunit epsilon [K07211; EC 2.7.11.10]
* CYP1A1 (100457153): cytochrome P450 1A1 isoform X1 [K07408; EC 1.14.14.1]
* CYP2J2 (100447634): cytochrome P450 2J2 [K07418; EC 1.14.14.1, 1.14.14.73, 1.14.14.74, 1.14.14.75]
* KRAS (100462513): GTPase KRas isoform X1 [K07827]
* NRAS (100174317): GTPase NRas [K07828]
* RAP1B (100171907): ras-related protein Rap-1b [K07836]
* NOX1 (100447193): NADPH oxidase 1 isoform X1 [K08008]
* CYBA (100456737): cytochrome b-245 light chain [K08009]
* NCF2 (100174692): neutrophil cytosol factor 2 [K08010]
* NCF1 (100442050): neutrophil cytosol factor 1 [K08011]
* NCF4 (100456695): neutrophil cytosol factor 4 isoform X2 [K08012]
* RXRA (129048045): retinoic acid receptor RXR-alpha isoform X1 [K08524]
* RXRB (100460920): retinoic acid receptor RXR-beta isoform X2 [K08525]
* RXRG (100171682): retinoic acid receptor RXR-gamma [K08526]
* PPARG (100171496): peroxisome proliferator-activated receptor gamma [K08530]
* CYCS (100171479): cytochrome c [K08738]
* 100445149: cytochrome c [K08738]
* 100446348: cytochrome c [K08738]
* 100462404: cytochrome c [K08738]
* 112128551: cytochrome c [K08738]
* 112128606: cytochrome c [K08738]
* 112128607: cytochrome c-like [K08738]
* 112130824: cytochrome c [K08738]
* 112132396: cytochrome c [K08738]
* 112133797: cytochrome c-like [K08738]
* 112134371: cytochrome c [K08738]
* 112134675: cytochrome c [K08738]
* 112134685: cytochrome c [K08738]
* 112134960: cytochrome c [K08738]
* 112135506: cytochrome c [K08738]
* 134759925: cytochrome c [K08738]
* APOA1 (100454832): apolipoprotein A-I isoform X2 [K08757]
* APOA4 (100457976): apolipoprotein A-IV [K08760]
* OLR1 (100458216): oxidized low-density lipoprotein receptor 1 [K08763]
* ERN1 (100456324): serine/threonine-protein kinase/endoribonuclease IRE1 isoform X1 [K08852; EC 2.7.11.1, 3.1.26.-]
* EIF2AK3 (100447385): eukaryotic translation initiation factor 2-alpha kinase 3 isoform X1 [K08860; EC 2.7.11.1]
* XBP1 (100432230): LOW QUALITY PROTEIN: X-box-binding protein 1 [K09027]
* ATF6 (100451142): cyclic AMP-dependent transcription factor ATF-6 alpha [K09054]
* POU2F3 (100433059): POU domain, class 2, transcription factor 3 isoform X1 [K09364]
* POU2F1 (100458839): POU domain, class 2, transcription factor 1 isoform X1 [K09364]
* POU2F2 (103888612): POU domain, class 2, transcription factor 2 isoform X1 [K09364]
* IRF7 (100460542): interferon regulatory factor 7 isoform X2 [K09447]
* HSP90B1 (100174651): endoplasmin precursor [K09487]
* HSPA4 (100171909): heat shock 70kDa protein 4 [K09489]
* HSPA5 (100173944): 78 kDa glucose-regulated protein precursor [K09490; EC 5.6.1.10]
* 100453391: LOW QUALITY PROTEIN: endoplasmic reticulum chaperone BiP-like [K09490; EC 5.6.1.10]
* CXCL8 (100437111): interleukin-8 [K10030]
* 100437488: LOW QUALITY PROTEIN: interleukin-8 [K10030]
* 112128505: interleukin-8 [K10030]
* TLR2 (100456464): toll-like receptor 2 [K10159]
* TLR4 (100457237): toll-like receptor 4 [K10160]
* TLR6 (100456810): toll-like receptor 6 [K10169]
* MIB1 (100441208): E3 ubiquitin-protein ligase MIB1 [K10645; EC 2.3.2.27]
* MIB2 (100450421): E3 ubiquitin-protein ligase MIB2 isoform X1 [K10645; EC 2.3.2.27]
* ERO1A (100445015): ERO1-like protein alpha [K10950; EC 1.8.4.-]
* ARHGEF1 (100438951): rho guanine nucleotide exchange factor 1 isoform X1 [K12330]
* LDLR (100447659): low-density lipoprotein receptor isoform X1 [K12473]
* CCL5 (100435461): C-C motif chemokine 5 [K12499]
* TANK (100435221): TRAF family member-associated NF-kappa-B activator isoform X2 [K12650]
* PYCARD (100437227): apoptosis-associated speck-like protein containing a CARD [K12799]
* NLRP3 (100462520): NACHT, LRR and PYD domains-containing protein 3 [K12800]
* NOS3 (100447953): nitric oxide synthase 3 isoform X1 [K13242; EC 1.14.13.39]
* APOB (100440640): apolipoprotein B-100 [K14462]
* CCL2 (100172740): C-C motif chemokine 2 precursor [K14624]
* NFATC2 (100450332): nuclear factor of activated T-cells, cytoplasmic 2 isoform X1 [K17332]
* NFATC3 (100458008): nuclear factor of activated T-cells, cytoplasmic 3 isoform X3 [K17333]
* ROCK2 (100461801): rho-associated protein kinase 2 [K17388; EC 2.7.11.39]
* 100457048: cytochrome P450 2A6 [K17683; EC 1.14.14.-]
* 100457779: LOW QUALITY PROTEIN: cytochrome P450 2B6 [K17709; EC 1.14.14.-]
* 100458142: cytochrome P450 2B6 [K17709; EC 1.14.14.-]
* CYP2C8 (100447840): cytochrome P450 2C8 isoform X1 [K17718; EC 1.14.14.1]
* CYP2C9 (100450749): cytochrome P450 2C9 isoform X1 [K17719; EC 1.14.14.51, 1.14.14.52, 1.14.14.53, 1.14.14.-]
* AGER (100443859): advanced glycosylation end product-specific receptor isoform X1 [K19722]
* VLDLR (100452980): very low-density lipoprotein receptor isoform X1 [K20053]
* CYBB (100459132): cytochrome b-245 heavy chain isoform X1 [K21421; EC 1.-.-.-]
* HSPA2 (100461792): heat shock-related 70 kDa protein 2 [K26598]

This pathway is Lipid and atherosclerosis - Pongo abelii (Sumatran orangutan).
KEGG pathway pon05417
Class: Human Diseases > Cardiovascular disease
